Chorismate biosynthesis in Cohnella pontilimi

Class: Metabolic intermediate biosynthesis. Proteins placed by automatic annotation (unreviewed entries).

Sub-pathway: chorismate from D-erythrose 4-phosphate and phosphoenolpyruvate
Step 2 of 7: 3-dehydroquinate synthase (EC 4.2.3.4). Genes: aroB (E5161_02870, A0A4U0FH53)
  7-phospho-2-dehydro-3-deoxy-D-arabino-heptonate = 3-dehydroquinate + phosphate [RHEA:21968]
Step 3 of 7: 3-dehydroquinate dehydratase (EC 4.2.1.10). Genes: aroQ (E5161_03550, A0A4U0FHG3)
  3-dehydroquinate = 3-dehydroshikimate + H2O [RHEA:21096]
Step 4 of 7: shikimate dehydrogenase (NADP(+)) (EC 1.1.1.25); quinate/shikimate dehydrogenase [NAD(P)(+)] (EC 1.1.1.282); quinate/shikimate dehydrogenase (NAD(+)) (EC 1.1.1.24). Genes: aroE (E5161_06310, A0A4V5LSK9)
  shikimate + NADP(+) = 3-dehydroshikimate + NADPH + H(+) [RHEA:17737]
  shikimate + NAD(+) = 3-dehydroshikimate + NADH + H(+) [RHEA:17741]
  L-quinate + NAD(+) = 3-dehydroquinate + NADH + H(+) [RHEA:22364]
Step 5 of 7: shikimate kinase (EC 2.7.1.71). Genes: aroK (E5161_05225, A0A4U0FES4)
  shikimate + ATP = 3-phosphoshikimate + ADP + H(+) [RHEA:13121]
Step 6 of 7: 3-phosphoshikimate 1-carboxyvinyltransferase (EC 2.5.1.19). Genes: aroA (E5161_05205, A0A4U0FEC7)
  3-phosphoshikimate + phosphoenolpyruvate = 5-O-(1-carboxyvinyl)-3-phosphoshikimate + phosphate [RHEA:21256]
Step 7 of 7: chorismate synthase (EC 4.2.3.5). Genes: aroC (E5161_02875, A0A4U0FIQ5)
  5-O-(1-carboxyvinyl)-3-phosphoshikimate = chorismate + phosphate [RHEA:21020]
